A KEGG organism pathway
Organism: Dietzia kunjamensis (Prokaryotes > Bacteria > Actinomycetota > Dietzia)
Genes are placed on KEGG's reference pathway by orthology. The organism may not use every step.

## Reaction sequence 1 (genes listed for only part of it)
1. L-Glutamate => 4-Aminobutanoate. Reaction R00261. No gene is listed for this step.
2. 4-Aminobutanoate <=> Succinate semialdehyde. 4-Aminobutanoate + 2-Oxoglutarate <=> Succinate semialdehyde + L-Glutamate (R01648, EC 2.6.1.19). Catalysed by 4-aminobutyrate aminotransferase: NHB83_02830.
3. Succinate semialdehyde => Succinate. Succinate semialdehyde + NAD+ + H2O <=> Succinate + NADH + H+ (R00713, EC 1.2.1.16). Catalysed by succinate-semialdehyde dehydrogenase / glutarate-semialdehyde dehydrogenase: NHB83_00205, NHB83_01165, NHB83_02820, NHB83_11665. Alternatively: Succinate semialdehyde + NADP+ + H2O <=> Succinate + NADPH + H+ (R00714, EC 1.2.1.16, 1.2.1.79). Catalysed by succinate-semialdehyde dehydrogenase / glutarate-semialdehyde dehydrogenase: NHB83_00205, NHB83_01165, NHB83_02820, NHB83_11665.

## Further reactions
L-Glutamate <=> Ammonia + 2-Oxoglutarate. L-Glutamate + NAD+ + H2O <=> 2-Oxoglutarate + Ammonia + NADH + H+ (R00243, EC 1.4.1.3). Catalysed by glutamate dehydrogenase (NAD(P)+): NHB83_02850.
L-Glutamate <=> Ammonia + 2-Oxoglutarate. L-Glutamate + NADP+ + H2O <=> 2-Oxoglutarate + Ammonia + NADPH + H+ (R00248, EC 1.4.1.13, 1.4.1.3, 1.4.1.4). Catalysed by glutamate dehydrogenase (NAD(P)+): NHB83_02850; glutamate dehydrogenase (NADP+): gdhA (NHB83_14660); glutamate synthase (NADPH) large chain: gltB (NHB83_01105); glutamate synthase (NADPH) small chain: NHB83_01110.
L-Glutamine + 2-Oxoglutarate => L-Glutamate. 2 L-Glutamate + NADP+ <=> L-Glutamine + 2-Oxoglutarate + NADPH + H+ (R00114, EC 1.4.1.13). Catalysed by glutamate synthase (NADPH) large chain: gltB; glutamate synthase (NADPH) small chain: NHB83_01110.
L-Glutamate => L-Glutamine. ATP + L-Glutamate + Ammonia <=> ADP + Orthophosphate + L-Glutamine (R00253, EC 6.3.1.2). Catalysed by glutamine synthetase: glnT (NHB83_00225), NHB83_02005, glnA (NHB83_05890), glnA (NHB83_05930).
L-Glutamine => Ammonia + L-Glutamate. L-Glutamine + H2O <=> L-Glutamate + Ammonia (R00256, EC 3.5.1.2, 6.3.5.5). Catalysed by glutaminase: NHB83_16365; carbamoyl-phosphate synthase large subunit: carB (NHB83_07950); carbamoyl-phosphate synthase small subunit: carA (NHB83_07955); phosphoribosylformylglycinamidine synthase subunit PurQ / glutaminase: purQ (NHB83_03445).
L-Glutamine => Carbamoyl phosphate. 2 ATP + L-Glutamine + HCO3- + H2O <=> 2 ADP + Orthophosphate + L-Glutamate + Carbamoyl phosphate (R00575, EC 6.3.5.5). Catalysed by carbamoyl-phosphate synthase large subunit: carB; carbamoyl-phosphate synthase small subunit: carA.
L-Glutamine => D-Glucosamine 6-phosphate. L-Glutamine + D-Fructose 6-phosphate <=> L-Glutamate + D-Glucosamine 6-phosphate (R00768, EC 2.6.1.16). Catalysed by glutamine---fructose-6-phosphate transaminase (isomerizing): glmS (NHB83_03885).
L-Glutamine => 5-Phosphoribosylamine. 5-Phosphoribosylamine + Diphosphate + L-Glutamate <=> L-Glutamine + 5-Phospho-alpha-D-ribose 1-diphosphate + H2O (R01072, EC 2.4.2.14). Catalysed by amidophosphoribosyltransferase: purF (NHB83_03495).
L-Alanine <=> Pyruvate. L-Alanine + 2-Oxoglutarate <=> Pyruvate + L-Glutamate (R00258, EC 2.6.1.2). Catalysed by alanine-synthesizing transaminase: NHB83_14685, NHB83_16395.
L-Asparagine => L-Aspartate. L-Asparagine + H2O <=> L-Aspartate + Ammonia (R00485, EC 3.5.1.1). Catalysed by L-asparaginase: NHB83_06285.
L-Aspartate => Fumarate. L-Aspartate <=> Fumarate + Ammonia (R00490, EC 4.3.1.1). Catalysed by aspartate ammonia-lyase: aspA (NHB83_15765).
L-Aspartate <=> L-Asparagine. ATP + L-Aspartate + L-Glutamine + H2O <=> AMP + Diphosphate + L-Asparagine + L-Glutamate (R00578, EC 6.3.5.4). Catalysed by asparagine synthase (glutamine-hydrolysing): asnB (NHB83_06005).
L-Aspartate => N6-(1,2-Dicarboxyethyl)-AMP. GTP + IMP + L-Aspartate <=> GDP + Orthophosphate + N6-(1,2-Dicarboxyethyl)-AMP (R01135, EC 6.3.4.4). Catalysed by adenylosuccinate synthase: NHB83_14445.
N6-(1,2-Dicarboxyethyl)-AMP => Fumarate. N6-(1,2-Dicarboxyethyl)-AMP <=> Fumarate + AMP (R01083, EC 4.3.2.2). Catalysed by adenylosuccinate lyase: purB (NHB83_03395).
L-Aspartate => N-Carbamoyl-L-aspartate. Carbamoyl phosphate + L-Aspartate <=> Orthophosphate + N-Carbamoyl-L-aspartate (R01397, EC 2.1.3.2). Catalysed by aspartate carbamoyltransferase catalytic subunit: NHB83_07970.
L-Aspartate => N-(L-Arginino)succinate. ATP + L-Citrulline + L-Aspartate <=> AMP + Diphosphate + N-(L-Arginino)succinate (R01954, EC 6.3.4.5). Catalysed by argininosuccinate synthase: NHB83_06845.
N-(L-Arginino)succinate => Fumarate. N-(L-Arginino)succinate <=> Fumarate + L-Arginine (R01086, EC 4.3.2.1). Catalysed by argininosuccinate lyase: argH (NHB83_06850).

## Other genes on the map
glsA (NHB83_02655): glutaminase

Name of this pathway: Alanine, aspartate and glutamate metabolism - Dietzia kunjamensis
KEGG pathway dkn00250
Class: Metabolism > Amino acid metabolism
